16bestgem Pylaiella littoralis: coenzyme A biosynthesis III (archaea)
Organism: Pylaiella littoralis
3 reactions and 9 genes.

- (R)-4'-phosphopantothenate + L-cysteine + CTP => (R)-4'-phosphopantothenoyl-L-cysteine + diphosphate + CMP + H+ in the cytosol. phosphopantothenate--cysteine ligase, encoded by P_littoralis_Contig131_51_1.
- H+ + (R)-4'-phosphopantothenoyl-L-cysteine => 4'-phosphopantetheine + CO2 in the cytosol. phosphopantothenoylcysteine decarboxylase, encoded by (P_littoralis_Contig4_220_5) or (P_littoralis_Contig1027_3_2) or (P_littoralis_Contig33_3_3) or (P_littoralis_Contig381_5_1) or (P_littoralis_Contig42_145_1).
- H+ + 4'-phosphopantetheine + ATP => 3'-dephospho-CoA + diphosphate in the cytosol. ATP:pantetheine-4'-phosphate adenylyltransferase, encoded by (P_littoralis_Contig285_14_2) or (P_littoralis_Contig417_7_2) or (P_littoralis_Contig91_24_6).

Genes: P_littoralis_Contig4_220_5, P_littoralis_Contig1027_3_2, P_littoralis_Contig33_3_3, P_littoralis_Contig381_5_1, P_littoralis_Contig42_145_1, P_littoralis_Contig131_51_1, P_littoralis_Contig285_14_2, P_littoralis_Contig417_7_2, P_littoralis_Contig91_24_6